One subsystem of AGORA2 Clostridium clostridioforme 90A6, a genome-scale metabolic model of Clostridium clostridioforme 90A6, version 2.01: 7 reactions and 12 genes.

- D-Galactarate -> 5-Dehydro-4-deoxy-D-glucarate + H2O in the cytosol. galactarate dehydratase (EC 4.2.1.42), encoded by HMPREF1083_RS00350 or (HMPREF1083_RS28135 or HMPREF1083_RS14045 or HMPREF1083_RS05000 or WP_002585746.1).
- 5-Dehydro-4-deoxy-D-glucarate + H+ -> 2,5-Dioxopentanoate + CO2 + H2O in the cytosol. 5-Dehydro-4-deoxy-D-glucarate hydro-lyase (decarboxylating), irreversible, encoded by WP_002585802.1.
- 5-Dehydro-4-deoxy-D-glucarate -> 2-Hydroxy-3-oxopropanoate + Pyruvate in the cytosol. 5-dehydro-4-deoxyglucarate aldolase (EC 4.1.2.20), encoded by HMPREF1083_RS29110.
- 2-Hydroxy-3-oxopropanoate + Pyruvate <-> 2-Dehydro-3-deoxy-D-glucarate in the cytosol. 2-dehydro-3-deoxyglucarate aldolase (EC 4.1.2.20), encoded by HMPREF1083_RS29110.
- D-glucarate(2-) -> 5-Dehydro-4-deoxy-D-glucarate + H2O in the cytosol. glucarate dehydratase (EC 4.2.1.40), encoded by HMPREF1083_RS00375 or HMPREF1083_RS00345 or WP_002583223.1 or WP_002583217.1.
- D-glucarate(2-) -> 2-Dehydro-3-deoxy-D-glucarate + H2O in the cytosol. D-glucarate hydro-lyase (EC 4.2.1.40), encoded by HMPREF1083_RS00375 or HMPREF1083_RS00345 or WP_002583223.1 or WP_002583217.1.
- L-gulono-1,4-lactone + H2O <-> L-gulonate + H+ in the cytosol. L-Gulono-1,4-lactone lactonohydrolase, encoded by WP_002585483.1.

Genes: HMPREF1083_RS29110, WP_002585802.1, HMPREF1083_RS00350, HMPREF1083_RS28135, HMPREF1083_RS14045, HMPREF1083_RS05000, WP_002585746.1, HMPREF1083_RS00375, HMPREF1083_RS00345, WP_002583223.1, WP_002583217.1, WP_002585483.1

Subsystem: Ascorbate and aldarate metabolism